# Shigella sonnei SE6-1

Carbohydrate-active enzymes of this genome, by CAZy family (locus or protein name [GenBank protein]).
Taxonomy ID: 624
Lineage: cellular organisms; Bacteria; Pseudomonadati; Pseudomonadota; Gammaproteobacteria; Enterobacterales; Enterobacteriaceae; Shigella
Glycoside Hydrolases (GH) in 48 proteins; GlycosylTransferases (GT) in 39 proteins; Carbohydrate Esterases (CE) in 4 proteins; Carbohydrate-Binding Modules (CBM) in 7 proteins

GH1 (4): HUX90_14570 (AscB) [QKY95134.1]; HUX90_13615 (BglA) [QKY94963.1]; HUX90_09370 (BglB) [QKY94174.1]; HUX90_20565 [QKY96210.1]
GH2 (3): HUX90_04235 (LacZ) [QKY93244.1]; HUX90_19955 (UidA) [QKY96100.1]; HUX90_12615 (EbgA) [QKY94778.1]
GH3 (2): HUX90_17355 (BglX) [QKY95641.1]; HUX90_00600 (NagZ) [QKY92578.1]
GH4 (3): HUX90_07325 (MelA) [QKY93815.1]; HUX90_19350 (CelF) [QKY95987.1]; HUX90_09575 (fragment) [QKY94212.1]
GH8 (1): HUX90_10405 (BcsZ) [QKY94364.1]
GH13 (4): HUX90_18410 (AmyA) [QKY95811.1]; HUX90_06695 (TreC) [QKY93695.1]; HUX90_10185 (MalS) [QKY94326.1]; HUX90_21820 (YcjM) [QKY96437.1]
GH23 (4): HUX90_13265 (MltC) [QKY96704.1]; HUX90_06075 (SltY) [QKY93580.1]; HUX90_15265 (MltF) [QKY95250.1]; HUX90_22440 (EmtA) [QKY96549.1]
GH23+CBM50+CBM50 (1): HUX90_04970 (MltD) [QKY93378.1]
GH24 (2): HUX90_20305 [QKY96162.1]; HUX90_21495 (RrrD) [QKY96378.1]
GH25 (1): HUX90_17505 [QKY95669.1]
GH31 (2): HUX90_09720 (YicI) [QKY94238.1]; HUX90_08555 (YihQ) [QKY94034.1]
GH32 (1): HUX90_16330 [QKY95446.1]
GH37 (2): HUX90_22420 (TreA) [QKY96545.1]; HUX90_10465 (TreF) [QKY94375.1]
GH38 (1): HUX90_02460 (MngB) [QKY92918.1]
GH63 (1): HUX90_12595 (YgjK) [QKY94774.1]
GH65 (1): HUX90_21785 (YcjT) [QKY96430.1]
GH73 (1): HUX90_00725 (FlgJ) [QKY92603.1]
GH77 (1): HUX90_10995 (MalQ) [QKY94472.1]
GH102 (1): HUX90_14095 (MltA) [QKY95045.1]
GH103 (1): HUX90_14645 (MltB) [QKY95148.1]
GH104 (2): HUX90_22795 [QKY96613.1]; HUX90_00320 [QKY92524.1]
GH127 (1): HUX90_10110 [QKY94311.1]
GH186 (2): HUX90_00885 (MdoG) [QKY96619.1]; HUX90_21125 (OpgD) [QKY96309.1]
GHnc (3): HUX90_10190 [QKY94327.1]; HUX90_13890 [QKY95008.1]; HUX90_00650 (YceG) [QKY92588.1]
GT2 (10): HUX90_17845 [QKY95726.1]; HUX90_10395 (BcsA) [QKY94362.1]; HUX90_17730 (WcaE) [QKY95710.1]; HUX90_00880 (MdoH) [QKY92633.1]; HUX90_17710 (WcaA) [QKY95706.1]; HUX90_16795 (ArnC) [QKY95536.1]; HUX90_04150 [QKY93229.1]; HUX90_09915 (WaaH) [QKY94276.1]; HUX90_17855 [QKY95728.1]; HUX90_09880 [QKY94269.1]
GT4 (5): HUX90_17785 (WcaL) [QKY95719.1]; HUX90_17755 (WcaI) [QKY95714.1]; HUX90_09850 [QKY94263.1]; HUX90_17850 [QKY95727.1]; HUX90_17720 (WcaC) [QKY95708.1]
GT5 (1): HUX90_10920 (GlgA) [QKY94458.1]
GT8 (3): HUX90_09875 [QKY94268.1]; HUX90_09860 (WaaO) [QKY94265.1]; HUX90_09865 [QKY94266.1]
GT9 (3): HUX90_09895 (RfaF) [QKY94272.1]; HUX90_09890 (RfaC) [QKY94271.1]; HUX90_09845 (RfaQ) [QKY94262.1]
GT19 (1): HUX90_05125 (LpxB) [QKY93402.1]
GT20 (1): HUX90_18570 (OtsA) [QKY95838.1]
GT26 (1): HUX90_08985 (RffM) [QKY94106.1]
GT28 (1): HUX90_05575 (MurG) [QKY93487.1]
GT30 (1): HUX90_09840 (WaaA) [QKY94261.1]
GT35 (2): HUX90_10990 (MalP) [QKY94471.1]; HUX90_10925 (GlgP) [QKY94459.1]
GT51 (4): HUX90_05285 (MrcB) [QKY93432.1]; HUX90_11105 (MrcA) [QKY94494.1]; HUX90_15460 (PbpC) [QKY95289.1]; HUX90_11935 (MtgA) [QKY94650.1]
GT56 (1): HUX90_08995 (RffT) [QKY94108.1]
GT83 (1): HUX90_16780 (ArnT) [QKY95533.1]
GT119 (1): HUX90_05580 (FtsW) [QKY93488.1]
GT120 (1): HUX90_08990 (WzyE) [QKY94107.1]
GT121 (1): HUX90_09885 [QKY94270.1]
GTnc (1): HUX90_03300 (NrfB) [QKY93068.1]
CE8 (1): HUX90_02250 [QKY92888.1]
CE9 (2): HUX90_12305 (NagA) [QKY94719.1]; HUX90_02730 (NagA) [QKY92968.1]
CE11 (1): HUX90_05545 (LpxC) [QKY93481.1]
CBM34+GH13 (1): HUX90_03965 (MalZ) [QKY93195.1]
CBM48+GH13 (2): HUX90_10910 (GlgX) [QKY94456.1]; HUX90_10905 (GlgB) [QKY94455.1]
CBM50 (3): HUX90_18765 (MepM) [QKY95875.1]; HUX90_14415 (NlpD) [QKY95104.1]; HUX90_14820 (KbP) [QKY95178.1]